One subsystem of EMBL GEMs Brevibacillus thermoruber 423, a genome-scale metabolic model of Brevibacillus thermoruber 423: 7 reactions and 8 genes.
The model file names no subsystems; reactions are grouped by the subsystem or pathway that their identifiers have in BiGG, VMH, KEGG or MetaCyc, so a group may be only a fragment of its pathway.

- Isocitrate => Glyoxylate + Succinate in the cytosol. Isocitrate lyase (EC 4.1.3.1), encoded by WP_029098093.1.
- Acetyl-CoA + Glyoxylate + H2O => CoA + H+ + L-Malate in the cytosol. Malate synthase (EC 2.3.3.9), encoded by WP_029098822.1.
- L-Malate + NAD+ => CO2 + NADH + Pyruvate in the cytosol. Malic enzyme (NAD) (EC 1.1.1.39), encoded by WP_029097740.1.
- L-Malate + NADP+ => CO2 + NADPH + Pyruvate in the cytosol. Malic enzyme (NADP) (EC 1.1.1.40), encoded by WP_029097740.1.
- H2O + Diphosphate => H+ + 2 Phosphate in the cytosol. Inorganic diphosphatase (EC 3.6.1.1), encoded by WP_029097744.1 or WP_029099560.1 or WP_035289904.1 or WP_081656432.1.
- H2O + Inorganic triphosphate => H+ + Phosphate + Diphosphate in the cytosol. Inorganic triphosphatase (EC 3.6.1.25), encoded by WP_035289904.1 or WP_081656432.1.
- ATP + Oxaloacetate => ADP + CO2 + Phosphoenolpyruvate in the cytosol. Phosphoenolpyruvate carboxykinase (EC 4.1.1.49), encoded by WP_029098329.1.

Genes: WP_029098093.1, WP_029098822.1, WP_029097740.1, WP_029097744.1, WP_029099560.1, WP_035289904.1, WP_081656432.1, WP_029098329.1

Subsystem: Anaplerotic Reactions